# Carotenoid biosynthesis - Burkholderia savannae
KEGG pathway bsav00906
Organism: Burkholderia savannae (Prokaryotes > Bacteria > Betaproteobacteria > Burkholderia)
Projected from a reference pathway through KEGG orthologs, so not all of it need apply to this organism.
Class: Metabolism > Metabolism of terpenoids and polyketides

Reactions
- Geranylgeranyl diphosphate => Prephytoene diphosphate. 2 Geranylgeranyl diphosphate <=> Diphosphate + Prephytoene diphosphate (R02065, EC 2.5.1.32). Catalysed by 15-cis-phytoene synthase: WS86_08100.
- Prephytoene diphosphate => 15-cis-Phytoene. Prephytoene diphosphate <=> Diphosphate + 15-cis-Phytoene (R04218, EC 2.5.1.32). Catalysed by 15-cis-phytoene synthase: WS86_08100.
- Prephytoene diphosphate => 15-cis-Phytoene. Prephytoene diphosphate <=> all-trans-Phytoene + Diphosphate (R07270, EC 2.5.1.32). Catalysed by 15-cis-phytoene synthase: WS86_08100.
